Purine nucleoside salvage in Spongiibacter nanhainus

Class: Purine metabolism. Proteins placed by automatic annotation (unreviewed entries).

Member: purine-nucleoside phosphorylase (EC 2.4.2.1). Genes: I6N98_10025 (A0A7T4UP71)
  a purine D-ribonucleoside + phosphate = a purine nucleobase + alpha-D-ribose 1-phosphate [RHEA:19805]
